Pathway: Histidine metabolism - Halioglobus maricola
KEGG pathway halc00340
Organism: Halioglobus maricola (Prokaryotes > Bacteria > other Gammaproteobacteria > Halioglobus)
The steps and any description are KEGG's general ones. This genome's genes are matched to them by orthology.
Class: Metabolism > Amino acid metabolism

Histidine biosynthesis, PRPP => histidine (module M00026, complete in this genome)
1) 5-Phospho-alpha-D-ribose 1-diphosphate <=> 1-(5-Phospho-D-ribosyl)-ATP. 1-(5-Phospho-D-ribosyl)-ATP + Diphosphate <=> ATP + 5-Phospho-alpha-D-ribose 1-diphosphate (R01071, EC 2.4.2.17). Catalysed by ATP phosphoribosyltransferase: EY643_04475; ATP phosphoribosyltransferase regulatory subunit: EY643_02330.
2) 1-(5-Phospho-D-ribosyl)-ATP => Phosphoribosyl-AMP. 1-(5-Phospho-D-ribosyl)-ATP + H2O <=> Phosphoribosyl-AMP + Diphosphate (R04035, EC 3.6.1.31). Catalysed by phosphoribosyl-ATP pyrophosphohydrolase: EY643_18665.
3) Phosphoribosyl-AMP => 5-(5-Phospho-D-ribosylaminoformimino)-1-(5-phosphoribosyl)-imidazole-4-carboxamide. Phosphoribosyl-AMP + H2O <=> 5-(5-Phospho-D-ribosylaminoformimino)-1-(5-phosphoribosyl)-imidazole-4-carboxamide (R04037, EC 3.5.4.19). Catalysed by phosphoribosyl-AMP cyclohydrolase: hisI (EY643_18660).
4) 5-(5-Phospho-D-ribosylaminoformimino)-1-(5-phosphoribosyl)-imidazole-4-carboxamide <=> N-(5'-Phospho-D-1'-ribulosylformimino)-5-amino-1-(5''-phospho-D-ribosyl)-4-imidazolecarboxamide (R04640, EC 5.3.1.16). Catalysed by phosphoribosylformimino-5-aminoimidazole carboxamide ribotide isomerase: hisA (EY643_08085).
5) N-(5'-Phospho-D-1'-ribulosylformimino)-5-amino-1-(5''-phospho-D-ribosyl)-4-imidazolecarboxamide => D-erythro-1-(Imidazol-4-yl)glycerol 3-phosphate. N-(5'-Phospho-D-1'-ribulosylformimino)-5-amino-1-(5''-phospho-D-ribosyl)-4-imidazolecarboxamide + L-Glutamine <=> D-erythro-1-(Imidazol-4-yl)glycerol 3-phosphate + 1-(5'-Phosphoribosyl)-5-amino-4-imidazolecarboxamide + L-Glutamate (R04558, EC 4.3.2.10). Catalysed by imidazole glycerol-phosphate synthase subunit HisF: hisF (EY643_18855); imidazole glycerol-phosphate synthase subunit HisH: hisH (EY643_18860).
6) D-erythro-1-(Imidazol-4-yl)glycerol 3-phosphate => 3-(Imidazol-4-yl)-2-oxopropyl phosphate. D-erythro-1-(Imidazol-4-yl)glycerol 3-phosphate <=> 3-(Imidazol-4-yl)-2-oxopropyl phosphate + H2O (R03457, EC 4.2.1.19). Catalysed by imidazoleglycerol-phosphate dehydratase: hisB (EY643_18865).
7) 3-(Imidazol-4-yl)-2-oxopropyl phosphate <=> L-Histidinol phosphate. L-Histidinol phosphate + 2-Oxoglutarate <=> 3-(Imidazol-4-yl)-2-oxopropyl phosphate + L-Glutamate (R03243, EC 2.6.1.9). Catalysed by histidinol-phosphate aminotransferase: EY643_10545.
8) L-Histidinol phosphate => L-Histidinol. L-Histidinol phosphate + H2O <=> L-Histidinol + Orthophosphate (R03013, EC 3.1.3.15). Catalysed by histidinol-phosphatase: EY643_18465.
9) L-Histidinol => L-Histidinal. L-Histidinol + NAD+ <=> L-Histidinal + NADH + H+ (R03012, EC 1.1.1.23). Catalysed by histidinol dehydrogenase: hisD (EY643_04480).
10) L-Histidinal => L-Histidine. L-Histidinal + H2O + NAD+ <=> L-Histidine + NADH + H+ (R01163, EC 1.1.1.23). Catalysed by histidinol dehydrogenase: hisD.

Further reactions
  L-Glutamate + L-Cysteine => gamma-L-Glutamyl-L-cysteine. ATP + L-Glutamate + L-Cysteine <=> ADP + Orthophosphate + gamma-L-Glutamyl-L-cysteine (R00894, EC 6.3.2.2). Catalysed by glutamate---cysteine ligase: EY643_15690.
  L-Histidine => Hercynine. L-Histidine + 3 S-Adenosyl-L-methionine + H+ <=> Hercynine + 3 S-Adenosyl-L-homocysteine (R01169, EC 2.1.1.44). Catalysed by L-histidine Nalpha-methyltransferase: egtD (EY643_15085).
  Imidazole-4-acetaldehyde => Imidazole-4-acetate. Imidazole-4-acetaldehyde + NAD+ + H2O <=> Imidazole-4-acetate + NADH + H+ (R04065, EC 1.2.1.3). Catalysed by aldehyde dehydrogenase (NAD+): EY643_05570, EY643_12590.
  N-Methylhistamine => Methylimidazole acetaldehyde. N-Methylhistamine + H2O + Oxygen <=> Methylimidazole acetaldehyde + Ammonia + Hydrogen peroxide (R04674, EC 1.4.3.4). Catalysed by monoamine oxidase: EY643_07630.

Modules complete in this genome
  Histidine biosynthesis, PRPP => histidine (M00026)
